NAD(+) biosynthesis in Pseudorhodoplanes sinuspersici

Class: Cofactor biosynthesis. Proteins placed by automatic annotation (unreviewed entries).

Sub-pathway: iminoaspartate from L-aspartate (dehydrogenase route)
Step 1 of 1: aspartate dehydrogenase (EC 1.4.1.21). Genes: nadX (CAK95_26410, A0A1W6ZXX0), nadX (CAK95_27285, A0A1W6ZYB0)
  L-aspartate + NAD(+) + H2O = oxaloacetate + NH4(+) + NADH + H(+) [RHEA:11788]
  L-aspartate + NADP(+) + H2O = oxaloacetate + NH4(+) + NADPH + H(+) [RHEA:11784]

Sub-pathway: nicotinate D-ribonucleotide from nicotinate
Step 1 of 1: nicotinate phosphoribosyltransferase (EC 6.3.4.21). Genes: pncB (CAK95_14035, A0A1W6ZS23)
  5-phospho-alpha-D-ribose 1-diphosphate + nicotinate + ATP + H2O = nicotinate beta-D-ribonucleotide + ADP + phosphate + diphosphate [RHEA:36163]

Sub-pathway: quinolinate from L-kynurenine
Step 3 of 3: 3-hydroxyanthranilate 3,4-dioxygenase (EC 1.13.11.6). Genes: nbaC (CAK95_15060, A0A1W7A0Q3)
  3-hydroxyanthranilate + O2 = (2Z,4Z)-2-amino-3-carboxymuconate 6-semialdehyde [RHEA:17953]

Sub-pathway: quinolinate from iminoaspartate
Step 1 of 1: quinolinate synthase (EC 2.5.1.72). Genes: nadA (CAK95_00475, A0A1W6ZKD7)
  iminosuccinate + dihydroxyacetone phosphate = quinolinate + phosphate + 2 H2O + H(+) [RHEA:25888]

Sub-pathway: nicotinate D-ribonucleotide from quinolinate
Step 1 of 1: nicotinate-nucleotide diphosphorylase (carboxylating) (EC 2.4.2.19). Genes: CAK95_00480 (A0A1W6ZJW7)
  nicotinate beta-D-ribonucleotide + CO2 + diphosphate = quinolinate + 5-phospho-alpha-D-ribose 1-diphosphate + 2 H(+) [RHEA:12733]

Sub-pathway: deamido-NAD(+) from nicotinate D-ribonucleotide
Step 1 of 1: nicotinate-nucleotide adenylyltransferase (EC 2.7.7.18). Genes: nadD (CAK95_07310, A0A1W6ZNU2)
  nicotinate beta-D-ribonucleotide + ATP + H(+) = deamido-NAD(+) + diphosphate [RHEA:22860]

Sub-pathway: NAD(+) from deamido-NAD(+) (L-Gln route)
Step 1 of 1: NAD(+) synthase (glutamine-hydrolyzing) (EC 6.3.5.1). Genes: nadE (CAK95_19940, A0A1W6ZUU6)
  deamido-NAD(+) + L-glutamine + ATP + H2O = L-glutamate + AMP + diphosphate + NAD(+) + H(+) [RHEA:24384]
